EMBL GEMs Rhodoblastus acidophilus DSM 137: Energy Metabolism
Organism: Rhodoblastus acidophilus DSM 137
4 reactions and 6 genes.
The model file names no subsystems; reactions are grouped by the subsystem or pathway that their identifiers have in BiGG, VMH, KEGG or MetaCyc, so a group may be only a fragment of its pathway.

1. Quinon:iron(III) oxidoreductase (FERIRDe)
   2 Fe3+ [extracellular space] + Ubiquinol [cytosol] -> 2 Fe2+ [extracellular space] + 2 H+ [extracellular space] + Ubiquinone [cytosol]

2. Hydrogenase (menaquinone8: 2 protons) (HYD2)
   2 H+ [cytosol] + H2 [cytosol] + Menaquinone 8 [cytosol] -> Menaquinol 8 [cytosol] + 2 H+ [extracellular space]
   Genes: WP_088521501.1 and WP_088521502.1 and WP_088521503.1

3. NAD:FAD oxidoreductase (NADFADOR)
   FADH2 + 2 NAD+ + Ferredoxin (reduced form 4:2) <-> FAD + 2 NADH + Ferredoxin (oxidized form 4:2)  (cytosol)
   Genes: WP_088519949.1 and WP_088519950.1

4. NADH dehydrogenase (NADHDH)
   3 H+ [cytosol] + NADH [cytosol] + Ubiquinone [cytosol] -> NAD+ [cytosol] + 2 H+ [extracellular space] + Ubiquinol [cytosol]
   Genes: WP_088519935.1